# Bacterial chemotaxis - Bacillus velezensis YAU B9601-Y2
KEGG pathway bya02030
Organism: Bacillus velezensis YAU B9601-Y2 (Prokaryotes > Bacteria > Bacilli > Bacillus)
The steps and any description are KEGG's general ones. This genome's genes are matched to them by orthology.
Class: Cellular Processes > Cell motility

[Interactions and regulation (reference wiring, genes placed by orthology)]
- cheA activates ccdB/cheY, cheB and cheV by phosphorylation.
- cheB activates and inhibits tlpB group (tlpB, mcpA, tlpA, mcpB, mcpC) by demethylation.
- tlpB group activates the complex of cheW + cheA.
- ccdB/cheY acts indirectly on the complex of fliY + fliM + fliG.
- ccdB/cheY dissociates from cheC.
- cheC binds cheD.
- cheD activates tlpB group.
- The complex of fliY + fliM + fliG acts indirectly on the complex of motA/ytxD + motB/ytxE.
- cheR activates and inhibits tlpB group by methylation.
- fliY inhibits ccdB/cheY by dephosphorylation.
- D-Ribose activates rbsB.

[Genes]
- tlpB (BANAU_3016): methyl-accepting chemotaxis protein [K03406]
- mcpA (BANAU_3017): methyl-accepting chemotaxis protein McpA [K03406]
- tlpA (BANAU_3018): methyl-accepting chemotaxis protein TlpA [K03406]
- mcpB (BANAU_3019): methyl-accepting chemotaxis protein McpB [K03406]
- mcpC (BANAU_1307): Methyl-accepting chemotaxis protein tlpB [K03406]
- rbsB (BANAU_3502): HTH-type transcriptional repressor purR Purine nucleotide synthesis repressor [K10439]
- cheA (BANAU_1597): two-component system, chemotaxis family, sensor kinase CheA [K03407; EC 2.7.13.3]
- cheW (BANAU_1598): chemotactic signal transduction protein [K03408]
- ccdB (BANAU_1900): hypothetical protein CcdB [K03413]
- cheY (BANAU_1587): Chemotaxis protein cheY [K03413]
- cheC (BANAU_1599): chemotaxis protein CheC [K03410]
- cheB (BANAU_1596): chemotaxis-specific methylesterase [K03412; EC 3.1.1.61, 3.5.1.44]
- cheV (BANAU_1315): chemotaxis protein CheV [K03415]
- cheD (BANAU_1600): chemoreceptor glutamine deamidase CheD [K03411; EC 3.5.1.44]
- cheR (BANAU_2239): chemotaxis protein methyltransferase [K00575; EC 2.1.1.80]
- fliG (BANAU_1575): Flagellar motor switch protein fliG [K02410]
- fliM (BANAU_1585): Flagellar motor switch protein fliM [K02416]
- fliY (BANAU_1586): flagellar motor switch protein [K02417]
- motA (BANAU_1281): Chemotaxis protein motA Motility protein A [K02556]
- ytxD (BANAU_2899): putative protein ytxD [K02556]
- motB (BANAU_1280): Chemotaxis protein motB Motility protein B [K02557]
- ytxE (BANAU_2898): putative protein ytxE [K02557]
